MapMan bin: Protein homeostasis > ubiquitin-proteasome system > 26S proteasome > 19S regulatory particle > base subcomplex > regulatory component RPT1
Species: Arabidopsis thaliana
Database: MapMan bin assignment (MapMan store resource 532)
Identifier: 19.2.5.2.1.1
Parent bin: Protein homeostasis > ubiquitin-proteasome system > 26S proteasome > 19S regulatory particle > base subcomplex

Genes assigned to this bin (2):
- RPT1A (regulatory particle triple-A 1A)
- AT1G53780 (26S proteasome regulatory complex ATPase)
